A KEGG organism pathway
Organism: Helcococcus kunzii (Prokaryotes > Bacteria > other Bacillota > Helcococcus)
Derived from the reference map by orthology, which does not show that the pathway is active here.
Only part of this genome's gene assignments is listed here.

Reactions
  (R)-Mevalonate => (R)-5-Phosphomevalonate. ATP + (R)-Mevalonate <=> ADP + (R)-5-Phosphomevalonate (R02245, EC 2.7.1.36). Catalysed by mevalonate kinase: mvk (HIF96_05205).
  Isopentenyl diphosphate <=> Dimethylallyl diphosphate (R01123, EC 5.3.3.2). Catalysed by isopentenyl-diphosphate Delta-isomerase: HIF96_01265.
  (R)-5-Diphosphomevalonate => Isopentenyl diphosphate. ATP + (R)-5-Diphosphomevalonate <=> ADP + Orthophosphate + Isopentenyl diphosphate + CO2 (R01121, EC 4.1.1.33). Catalysed by diphosphomevalonate decarboxylase: mvaD (HIF96_05200).

Name of this pathway: Terpenoid backbone biosynthesis - Helcococcus kunzii
KEGG pathway hku00900
Class: Metabolism > Metabolism of terpenoids and polyketides
